Folate transport and metabolism - Pomacea canaliculata (golden apple snail)
KEGG pathway pcan04981
Organism: Pomacea canaliculata (golden apple snail) (Eukaryotes > Animals > other Protostomes > Mollusks)
Derived from the reference map by orthology, which does not show that the pathway is active here.
Class: Organismal Systems > Digestive system

[Genes]
112557661: proton-coupled folate transporter-like [K14613]
112559919: uncharacterized protein LOC112559919 [K14613]
112577309: proton-coupled folate transporter-like [K14613]
112565564: proton-coupled folate transporter-like [K14613]
112575593: proton-coupled folate transporter-like [K14613]
112567944: proton-coupled folate transporter-like [K14613]
112570267: proton-coupled folate transporter-like [K14613]
112571351: proton-coupled folate transporter-like isoform X1 [K14613]
112570636: solute carrier family 46 member 3-like [K14613]
112572681: uncharacterized protein LOC112572681 [K14613]
112554613: 5-formyltetrahydrofolate cyclo-ligase-like [K01934; EC 6.3.3.2]
112570838: C-1-tetrahydrofolate synthase, cytoplasmic-like isoform X1 [K00288; EC 1.5.1.5, 3.5.4.9, 6.3.4.3]
112556142: methylenetetrahydrofolate reductase-like isoform X1 [K25004; EC 1.5.1.53]
112556236: LOW QUALITY PROTEIN: methylenetetrahydrofolate reductase-like [K25004; EC 1.5.1.53]
112559222: multidrug resistance-associated protein 1-like isoform X1 [K05667]
